Tetrahydrofolate biosynthesis in Legionella antarctica

Class: Cofactor biosynthesis. Proteins placed by automatic annotation (unreviewed entries).

Sub-pathway: 2-amino-4-hydroxy-6-hydroxymethyl-7,8-dihydropteridine diphosphate from 7,8-dihydroneopterin triphosphate
Step 3 of 4: dihydroneopterin aldolase (EC 4.1.2.25). Genes: TUM19329_26980 (A0A6F8T853)
  7,8-dihydroneopterin = 6-hydroxymethyl-7,8-dihydropterin + glycolaldehyde [RHEA:10540]

Sub-pathway: 7,8-dihydrofolate from 2-amino-4-hydroxy-6-hydroxymethyl-7,8-dihydropteridine diphosphate and 4-aminobenzoate
Step 1 of 2: dihydropteroate synthase (EC 2.5.1.15). Genes: TUM19329_32980 (A0A6F8T9Y9)
  (7,8-dihydropterin-6-yl)methyl diphosphate + 4-aminobenzoate = 7,8-dihydropteroate + diphosphate [RHEA:19949]
Step 2 of 2: tetrahydrofolate synthase (EC 6.3.2.17); dihydrofolate synthase (EC 6.3.2.12). Genes: folC (TUM19329_16400, A0A6F8T4A6)
  (6S)-5,6,7,8-tetrahydrofolyl-(gamma-L-Glu)(n) + L-glutamate + ATP = (6S)-5,6,7,8-tetrahydrofolyl-(gamma-L-Glu)(n+1) + ADP + phosphate + H(+) [RHEA:10580]
  7,8-dihydropteroate + L-glutamate + ATP = 7,8-dihydrofolate + ADP + phosphate + H(+) [RHEA:23584]
  10-formyltetrahydrofolyl-(gamma-L-Glu)(n) + L-glutamate + ATP = 10-formyltetrahydrofolyl-(gamma-L-Glu)(n+1) + ADP + phosphate + H(+) [RHEA:51904]
  (6R)-5,10-methylenetetrahydrofolyl-(gamma-L-Glu)(n) + L-glutamate + ATP = (6R)-5,10-methylenetetrahydrofolyl-(gamma-L-Glu)(n+1) + ADP + phosphate + H(+) [RHEA:51912]

Sub-pathway: 5,6,7,8-tetrahydrofolate from 7,8-dihydrofolate
Step 1 of 1: dihydrofolate reductase (EC 1.5.1.3). Genes: TUM19329_03530 (A0A6F8T1U9)
  (6S)-5,6,7,8-tetrahydrofolate + NADP(+) = 7,8-dihydrofolate + NADPH + H(+) [RHEA:15009]

Not placed at a step:
Other members. Genes: TUM19329_18930 (A0A6F8T673)
